L-lysine degradation via saccharopine pathway in Bartonella callosciuri

Class: Amino-acid degradation. Proteins placed by automatic annotation (unreviewed entries).

Sub-pathway: glutaryl-CoA from L-lysine
Step 6 of 6: dihydrolipoyllysine-residue succinyltransferase (EC 2.3.1.61). Genes: HNQ69_000849 (A0A840NUW7)
  N(6)-[(R)-dihydrolipoyl]-L-lysyl-[protein] + succinyl-CoA = N(6)-[(R)-S(8)-succinyldihydrolipoyl]-L-lysyl-[protein] + CoA [RHEA:15213]
